# Oxidative phosphorylation - Paenisporosarcina cavernae
KEGG pathway paek00190
Organism: Paenisporosarcina cavernae (Prokaryotes > Bacteria > Bacilli > Paenisporosarcina)
The steps and any description are KEGG's general ones. This genome's genes are matched to them by orthology.
Only part of this genome's gene assignments is listed here.
Class: Metabolism > Energy metabolism

Reactions:
Succinate + Quinone => Fumarate + Hydroquinone. Quinone + Succinate <=> Hydroquinone + Fumarate (R02164, EC 1.3.5.1). Catalysed by succinate dehydrogenase flavoprotein subunit: D3873_07725; succinate dehydrogenase iron-sulfur subunit: D3873_07720; succinate dehydrogenase cytochrome b subunit: D3873_07730.

Other genes on the map:
atpB (D3873_02700): F-type H+-transporting ATPase subunit a [K02108]
atpF (D3873_02710): F-type H+-transporting ATPase subunit b [K02109]
atpD (D3873_02730): F-type H+/Na+-transporting ATPase subunit beta [K02112; EC 7.1.2.2, 7.2.2.1]
D3873_04230: heme A synthase [K02259; EC 1.17.99.9]
D3873_01185: cytochrome B5 [K02275; EC 7.1.1.9]
ctaF (D3873_04255): cytochrome c oxidase subunit IV [K02277; EC 7.1.1.9]

Modules complete in this genome:
Cytochrome c oxidase, prokaryotes (M00155)
F-type ATPase, prokaryotes and chloroplasts (M00157)
